Alanine and Aspartate Metabolism in Planomicrobium flavidum S5 TSA 19
Subsystem of EMBL GEMs Planomicrobium flavidum S5 TSA 19, a genome-scale metabolic model of Planomicrobium flavidum S5 TSA 19. It holds 4 reactions and 5 genes.
The model file names no subsystems; reactions are grouped by the subsystem or pathway that their identifiers have in BiGG, VMH, KEGG or MetaCyc, so a group may be only a fragment of its pathway.

- L-Alanine ⇌ D-Alanine in the cytosol. Alanine racemase (EC 5.1.1.1), encoded by WP_088006166.1 or WP_088006986.1.
- L-Asparagine + H2O → L-Aspartate + Ammonium in the cytosol. L-asparaginase (EC 3.5.1.38), encoded by WP_088007509.1.
- L-Aspartate + ATP + L-Glutamine + H2O → AMP + L-Asparagine + L-Glutamate + H+ + Diphosphate in the cytosol. Asparagine synthase (glutamine-hydrolysing) (EC 6.3.5.4), encoded by WP_088006248.1.
- 2-Oxoglutarate + L-Aspartate ⇌ L-Glutamate + Oxaloacetate in the cytosol. Aspartate transaminase (EC 2.6.1.1), encoded by WP_088007593.1.